Glycerophospholipid metabolism in Enterococcus columbae DSM 7374 = ATCC 51263

Class: Membrane lipid metabolism. Proteins placed by automatic annotation (unreviewed entries).

Member: glycerol-3-phosphate dehydrogenase [NAD(P)(+)] (EC 1.1.1.94); glycerol-3-phosphate dehydrogenase (NAD(+)) (EC 1.1.1.8). Genes: gpsA (I568_00792, S0KT22)
  sn-glycerol 3-phosphate + NAD(+) = dihydroxyacetone phosphate + NADH + H(+) [RHEA:11092]
  sn-glycerol 3-phosphate + NADP(+) = dihydroxyacetone phosphate + NADPH + H(+) [RHEA:11096]
